Thiamine diphosphate biosynthesis in Lentzea flaviverrucosa

Class: Cofactor biosynthesis. Proteins placed by automatic annotation (unreviewed entries).

Sub-pathway: 4-amino-2-methyl-5-diphosphomethylpyrimidine from 5-amino-1-(5-phospho-D-ribosyl)imidazole
Step 2 of 3: hydroxymethylpyrimidine kinase (EC 2.7.1.49); phosphooxymethylpyrimidine kinase (EC 2.7.4.7). Genes: SAMN05216195_10425 (A0A1H9LLQ9)
  4-amino-5-hydroxymethyl-2-methylpyrimidine + ATP = 4-amino-2-methyl-5-(phosphooxymethyl)pyrimidine + ADP + H(+) [RHEA:23096]
  4-amino-2-methyl-5-(phosphooxymethyl)pyrimidine + ATP = 4-amino-2-methyl-5-(diphosphooxymethyl)pyrimidine + ADP [RHEA:19893]

Sub-pathway: thiamine phosphate from 4-amino-2-methyl-5-diphosphomethylpyrimidine and 4-methyl-5-(2-phosphoethyl)-thiazole
Step 1 of 1: thiamine phosphate synthase (EC 2.5.1.3). Genes: thiE (SAMN05216195_10418, A0A1H9LLT2)
  2-(2-carboxy-4-methylthiazol-5-yl)ethyl phosphate + 4-amino-2-methyl-5-(diphosphooxymethyl)pyrimidine + 2 H(+) = thiamine phosphate + CO2 + diphosphate [RHEA:47848]
  4-methyl-5-(2-phosphooxyethyl)-thiazole + 4-amino-2-methyl-5-(diphosphooxymethyl)pyrimidine + H(+) = thiamine phosphate + diphosphate [RHEA:22328]
  2-[(2R,5Z)-2-carboxy-4-methylthiazol-5(2H)-ylidene]ethyl phosphate + 4-amino-2-methyl-5-(diphosphooxymethyl)pyrimidine + 2 H(+) = thiamine phosphate + CO2 + diphosphate [RHEA:47844]

Sub-pathway: thiamine diphosphate from thiamine phosphate
Step 1 of 1: thiamine-phosphate kinase (EC 2.7.4.16). Genes: thiL (SAMN05216195_106106, A0A1H9R240)
  thiamine phosphate + ATP = thiamine diphosphate + ADP [RHEA:15913]

Not placed at a step:
Member: phosphomethylpyrimidine synthase (EC 4.1.99.17). Genes: thiC (SAMN05216195_10426, A0A1H9LLP9)
  5-amino-1-(5-phospho-beta-D-ribosyl)imidazole + S-adenosyl-L-methionine = 4-amino-2-methyl-5-(phosphooxymethyl)pyrimidine + CO + 5'-deoxyadenosine + formate + L-methionine + 3 H(+) [RHEA:24840]
Member: thiazole synthase (EC 2.8.1.10). Genes: thiG (SAMN05216195_10422, A0A1H9LM44)
  [ThiS sulfur-carrier protein]-C-terminal-Gly-aminoethanethioate + 2-iminoacetate + 1-deoxy-D-xylulose 5-phosphate = [ThiS sulfur-carrier protein]-C-terminal Gly-Gly + 2-[(2R,5Z)-2-carboxy-4-methylthiazol-5(2H)-ylidene]ethyl phosphate + 2 H2O + H(+) [RHEA:26297]
